# Endocytosis - Yarrowia lipolytica
KEGG pathway yli04144
Organism: Yarrowia lipolytica (Eukaryotes > Fungi > Ascomycetes > Dipodascomycetes)
The steps and any description are KEGG's general ones. This genome's genes are matched to them by orthology.
Class: Cellular Processes > Transport and catabolism

Interactions and regulation (reference wiring, genes placed by orthology):
  Key: -> activation, -| inhibition, => induced expression, =| repressed expression, --- binding, -+- dissociation, ..> indirect effect, -/- lost interaction, ... state change.
  YALI0E29337g [VPS45] --- YALI0E21824g [RBSN]
  YALI0B08987g [CHMP5] --- YALI0B16368g [VPS4]
  YALI0B16368g [VPS4] --- YALI0C12617g [VTA1]
  YALI0D09999g [CHMP7] --- YALI0C16027g [CHMP4A_B]
  YALI0C16027g [CHMP4A_B] --- YALI0D20130g [PDCD6IP]
  YALI0C10098g [CHMP1] --- the complex of YALI0B16368g [VPS4] + YALI0C12617g [VTA1]; YALI0E00396g [CHMP2A]
  YALI0B04070g [HGS] --- YALI0F06446g [STAM]

Genes:
  YALI0C14586g: YALI0C14586p [K07941]
  YALI0F23573g: YALI0F23573p [K00889; EC 2.7.1.68]
  YALI0E18898g: YALI0E18898p [K01115; EC 3.1.4.4]
  YALI0A17127g: YALI0A17127p [K04646]
  YALI0C18623g: YALI0C18623p [K11824]
  YALI0E15598g: YALI0E15598p [K11825]
  YALI0C12474g: YALI0C12474p [K11826]
  YALI0B04246g: YALI0B04246p [K11827]
  YALI0D13706g: YALI0D13706p [K12562]
  YALI0F19778g: YALI0F19778p [K12562]
  YALI0D26510g: YALI0D26510p [K12471]
  YALI0D13442g: YALI0D13442p [K12471]
  YALI0C23903g: YALI0C23903p [K12472]
  YALI0E18117g: YALI0E18117p [K10591; EC 2.3.2.26]
  YALI0B22110g: YALI0B22110p [K23612]
  YALI0F15389g: YALI0F15389p [K17260]
  YALI0E34170g: YALI0E34170p [K18584]
  YALI0B17380g: YALI0B17380p [K05757]
  YALI0A03025g: YALI0A03025p [K05758]
  YALI0B20240g: YALI0B20240p [K05756]
  YALI0D02805g: YALI0D02805p [K05755]
  YALI0E10857g: YALI0E10857p [K05754]
  YALI0F25289g: YALI0F25289p [K03283]
  YALI0E35046g: YALI0E35046p [K03283]
  YALI0D08184g: YALI0D08184p [K03283]
  YALI0D22352g: YALI0D22352p [K03283]
  YALI0A00132g: YALI0A00132p [K03283]
  YALI0E05291g: YALI0E05291p [K10364]
  YALI0C20735g: YALI0C20735p [K10365]
  YALI0E19987g: YALI0E19987p [K18467]
  YALI0D23793g: YALI0D23793p [K18466]
  YALI0E17413g: YALI0E17413p [K18468]
  YALI0F05456g: YALI0F05456p [K17918]
  YALI0F15367g: YALI0F15367p [K11839; EC 3.4.19.12]
  YALI0C00165g: YALI0C00165p [K11866; EC 3.4.19.12]
  YALI0F19602g: YALI0F19602p [K07897; EC 3.6.5.2]
  YALI0B04070g: YALI0B04070p [K12182]
  YALI0F06446g: YALI0F06446p [K04705]
  YALI0F19272g: YALI0F19272p [K12183]
  YALI0A18722g: YALI0A18722p [K12184]
  YALI0B15334g: YALI0B15334p [K12188]
  YALI0D01177g: YALI0D01177p [K12190]
  YALI0B16786g: YALI0B16786p [K12189]
  YALI0F21307g: YALI0F21307p [K12195]
  YALI0C16027g: YALI0C16027p [K12194]
  YALI0B18040g: YALI0B18040p [K12193]
  YALI0E00396g: YALI0E00396p [K12191]
  YALI0D09999g: YALI0D09999p [K15053]
  YALI0B16368g: YALI0B16368p [K12196]
  YALI0C12617g: YALI0C12617p [K12199]
  YALI0C10098g: YALI0C10098p [K12197]
  YALI0B08987g: YALI0B08987p [K12198]
  YALI0B04048g: YALI0B04048p [K19476]
  YALI0D20130g: YALI0D20130p [K12200]
  YALI0A16797g: YALI0A16797p [K17917]
  YALI0E23001g: YALI0E23001p [K04513]
  YALI0D01045g: YALI0D01045p [K04513]
  YALI0F27181g: YALI0F27181p [K07889]
  YALI0D07128g: YALI0D07128p [K07889]
  YALI0E21824g: YALI0E21824p [K12481]
  YALI0E29337g: YALI0E29337p [K12479]
  YALI0E13904g: YALI0E13904p [K17919]
  YALI0E23067g: YALI0E23067p [K07901]
  YALI0D14630g: YALI0D14630p [K07904]
  YALI0A11099g: YALI0A11099p [K10396; EC 5.6.1.3]
  YALI0B15752g: YALI0B15752p [K04393]
  YALI0F14267g: YALI0F14267p [K12486]
  YALI0D07524g: YALI0D07524p [K12488]
  YALI0C02959g: YALI0C02959p [K12492]
  YALI0D00693g: YALI0D00693p [K12493]
  YALI0D23463g: YALI0D23463p [K18442]
  YALI0E19536g: YALI0E19536p [K18443]
  YALI0F02167g: YALI0F02167p [K07937]
